Clusters of the STRING functional association network
Organism: Arabidopsis thaliana
Each line gives the genes, then the name.

F10B6.40, YUP8H12.1, SFH8, COV1, SFH9, F4J934_ARATH, SFH14, MDC12.2, T3F12.1, C7A10.720, F8D20.260, SFH13, PATL1, Dl3905c, RBCX2, F14J16.8, MWD9.9, F26K10.120, SFH12, RBCX1, PATL4, F10D13.28, F24K9.26, MCA23.5, TRN2, F16L1.9, T1N6.1, Q9LRY5_ARATH, MJM18.3, Q9LUV9_ARATH, F28J7.1, PATL6, SFH10, BSD2, RAF1.2, F14P13.19, Q9ZQE7_ARATH -> CRAL-TRIO lipid binding domain, and Ribulose bisphosphate carboxylase complex assembly
F10B6.40, YUP8H12.1, SFH8, COV1, SFH9, F4J934_ARATH, SFH14, MDC12.2, T3F12.1, C7A10.720, F8D20.260, SFH13, PATL1, RBCX2, F14J16.8, F26K10.120, SFH12, RBCX1, PATL4, F10D13.28, MCA23.5, TRN2, F16L1.9, MJM18.3, Q9LUV9_ARATH, PATL6, SFH10, BSD2, RAF1.2, F14P13.19, Q9ZQE7_ARATH -> CRAL-TRIO lipid binding domain, and Ribulose bisphosphate carboxylase complex assembly
F10B6.40, SFH8, SFH9, F4J934_ARATH, SFH14, MDC12.2, T3F12.1, C7A10.720, F8D20.260, SFH13, PATL1, F14J16.8, PATL4, MCA23.5, F16L1.9, Q9LUV9_ARATH, PATL6, SFH10, F14P13.19, Q9ZQE7_ARATH -> Domain in homologues of a S. cerevisiae phosphatidylinositol transfer protein (Sec14p)
F10B6.40, F4J934_ARATH, SFH14, MDC12.2, T3F12.1, C7A10.720, F8D20.260, SFH13, PATL1, F14J16.8, PATL4, MCA23.5, Q9LUV9_ARATH, F14P13.19, Q9ZQE7_ARATH -> Domain in homologues of a S. cerevisiae phosphatidylinositol transfer protein (Sec14p)
F10B6.40, F4J934_ARATH, C7A10.720, SFH13, PATL4, Q9LUV9_ARATH, F14P13.19, Q9ZQE7_ARATH -> Domain in homologues of a S. cerevisiae phosphatidylinositol transfer protein (Sec14p)
T24P13.26, T3F12.5, CCT5, CCT1, PFD3, PFD5, PFD6, F12A21.11, CCT3, F21M11.33, CCT6B, Q8LD83_ARATH, CCT2-2, PFD1, CCT8, T2J15.1, PDF2-2, CCT4, F18O22.30, AIP3, CCT6A, CCT7 -> Chaperonin-mediated protein folding
COV1, RBCX2, RBCX1, F10D13.28, MJM18.3, BSD2, RAF1.2 -> Ribulose bisphosphate carboxylase complex assembly, and Macro domain
T3F12.5, CCT5, CCT1, F12A21.11, CCT3, CCT6B, CCT2-2, CCT8, CCT4, CCT6A, CCT7 -> Chaperonin-containing T-complex
Dl3905c, MWD9.9, F24K9.26, T1N6.1, F28J7.1 -> Protein BRANCHLESS TRICHOME-like, and Serine hydrolase (FSH1)
F12A4.11, T20K18.110, dl3910c, T3P18.16, F11A12.3 -> Mixed, incl. Uncharacterized protein At4g06598-like, and HI0933-like protein
AT2G01275, RE, SFH6, ILL3, ATL42, F2I9.22, F11I4.13, F5D21.4, GH3.4, AGD4, F9D16.210 -> Mostly uncharacterized, incl. BAR, and Peptidase family M20/M25/M40
RE, SFH6, F2I9.22, F5D21.4, F9D16.210 -> Mixed, incl. Protein RETICULATA-related, and Epsin N-terminal homology (ENTH) domain
CCT1, CCT2-2, CCT4, CCT6A, CCT7 -> Chaperonin TCP-1, conserved site
AT3G54780, CCR4-4, EPFL7, SFH4, F24J8.26, ZPR1, T6K12.11, BPC5, COBL6, IWS2, YUP8H12R.26, BGLU17, SDT, MES4, F13P17.18, MUA22.14, F22I13.140, EPFL8, F13C5.140, STR16, ZPR4, F16A16.60, AtS40-3, IP5P3, XTH29, SCPL25, F13C5.1, DOF3.1, MFC19.17, EXPA21, Q9FLJ3_ARATH, EPFL1, F11F12.2, RGP4, AHL6, Q9LW11_ARATH, ZPR3, ZPR2, ACI1, PATL5, REV, F14N22.7, PCMP-H65, F19B15.50, ENODL2, EFM -> Mostly uncharacterized, incl. Protein LITTLE ZIPPER, and Epidermal patterning factor proteins
AT3G54780, EPFL7, SFH4, ZPR1, T6K12.11, BPC5, COBL6, BGLU17, SDT, MES4, F13P17.18, EPFL8, ZPR4, IP5P3, SCPL25, DOF3.1, MFC19.17, EXPA21, Q9FLJ3_ARATH, EPFL1, F11F12.2, RGP4, AHL6, Q9LW11_ARATH, ZPR3, ZPR2, ACI1, PATL5, REV, F14N22.7, F19B15.50, ENODL2, EFM -> Mixed, incl. Protein LITTLE ZIPPER, and Epidermal patterning factor proteins
AT3G54780, EPFL7, SFH4, ZPR1, BPC5, COBL6, BGLU17, SDT, EPFL8, ZPR4, IP5P3, SCPL25, Q9FLJ3_ARATH, EPFL1, F11F12.2, AHL6, Q9LW11_ARATH, ZPR3, ZPR2, ACI1, REV, F14N22.7, F19B15.50, EFM -> Mixed, incl. Protein LITTLE ZIPPER, and Epidermal patterning factor proteins
AT3G54780, EPFL7, SFH4, BPC5, COBL6, BGLU17, SDT, EPFL8, IP5P3, SCPL25, Q9FLJ3_ARATH, EPFL1, F11F12.2, AHL6, Q9LW11_ARATH, ACI1, F14N22.7, F19B15.50, EFM -> Mixed, incl. Epidermal patterning factor proteins, and Protein egg apparatus-1
AT3G54780, BPC5, BGLU17, SDT, SCPL25, Q9FLJ3_ARATH, AHL6, Q9LW11_ARATH, ACI1, F14N22.7, F19B15.50 -> Mostly uncharacterized, incl. Protein egg apparatus-1, and Spermidine:sinapoyl CoA N-acyltransferase activity
AT3G54780, Q9FLJ3_ARATH, Q9LW11_ARATH, F14N22.7, F19B15.50 -> Mixed, incl. Protein egg apparatus-1, and VWA / Hh  protein intein-like
EPFL7, SFH4, EPFL8, IP5P3, EPFL1 -> Epidermal patterning factor proteins, and Inositol polyphosphate 5-phosphatase, plant
ZPR1, ZPR4, ZPR3, ZPR2, REV -> Protein LITTLE ZIPPER
T6K12.11, MES4, EXPA21, RGP4, PATL5, ENODL2 -> Mixed, incl. Reversibly glycosylated polypeptide, and Patellin
CCR4-4, F24J8.26, IWS2, YUP8H12R.26, MUA22.14, F22I13.140, F13C5.140, STR16, F16A16.60, AtS40-3, XTH29, F13C5.1, PCMP-H65 -> Mostly uncharacterized, incl. Protein IWS1 homolog 1/2, and rRNA (adenine-N6-)-methyltransferase activity
F24J8.26, YUP8H12R.26, MUA22.14, F13C5.140, F16A16.60 -> Mixed, incl. rRNA (adenine-N6-)-methyltransferase activity, and Pentatricopeptide repeat-containing protein EMB1417-like
IWS2, STR16, AtS40-3, XTH29, F13C5.1 -> Mixed, incl. Protein IWS1 homolog 1/2, and Thiosulfate sulfurtransferase activity
A8MRM4_ARATH, F10O5.1, F21B7.26, T1P2.12, F4IWM0_ARATH, F4J487_ARATH, F4KHA1_ARATH, NPQ7, SCRL14, SCRL26, LCR28, T18B16.110, Q3E8E3_ARATH, F6A4.90, Q4PS42_ARATH, FRL3, PRS4, F6F3.24, Q8GXU7_ARATH, FRL4B, LIGB, Q94K36_ARATH, T12I7.6, K17N15.20, K18L3.10, NPQ6, T8M16_160, MWL2.21, K9P8.10, FRL4A, MMI9.23, FH13, Q9LW52_ARATH, F26G5.30, FTIP3, T2G17.22, CAR7, F19H22.120, F15I1.5 -> Mostly uncharacterized, incl. Protein of unknown function (DUF565), and Frigida-like
A8MRM4_ARATH, NPQ7, SCRL14, SCRL26, LCR28, T18B16.110, F6A4.90, FRL3, PRS4, F6F3.24, Q8GXU7_ARATH, FRL4B, Q94K36_ARATH, NPQ6, T8M16_160, K9P8.10, FRL4A, FH13, Q9LW52_ARATH, FTIP3, T2G17.22, CAR7 -> Mixed, incl. Protein of unknown function (DUF565), and Frigida-like
SCRL14, SCRL26, F6A4.90, FRL3, PRS4, F6F3.24, FRL4B, FRL4A, FH13, FTIP3, T2G17.22, CAR7 -> Mixed, incl. Frigida-like, and Shoot apical meristem development
F6A4.90, FRL3, FH13, T2G17.22, CAR7 -> Mixed, incl. C2 domain of PTEN tumour-suppressor protein, and Frigida-like
A8MRM4_ARATH, NPQ7, LCR28, T18B16.110, Q8GXU7_ARATH, Q94K36_ARATH, NPQ6, T8M16_160, K9P8.10, Q9LW52_ARATH -> Mixed, incl. Protein of unknown function (DUF565), and Small EDRK-rich factor 1/2
T18B16.110, Q8GXU7_ARATH, Q94K36_ARATH, K9P8.10, Q9LW52_ARATH -> Small EDRK-rich factor 1/2, and Ion channel CASTOR/POLLUX/SYM8-like
A8MRM4_ARATH, NPQ7, LCR28, NPQ6, T8M16_160 -> Protein of unknown function (DUF565), and Defensin-like protein
F10O5.1, F21B7.26, T1P2.12, F4IWM0_ARATH, F4J487_ARATH, F4KHA1_ARATH, Q3E8E3_ARATH, Q4PS42_ARATH, LIGB, T12I7.6, K17N15.20, K18L3.10, MWL2.21, MMI9.23, F26G5.30, F19H22.120, F15I1.5 -> Mostly uncharacterized, incl. E3 ubiquitin-protein ligase SINA-like, plant, and Betalain biosynthesis
T1P2.12, LIGB, T12I7.6, K18L3.10, F15I1.5 -> Mixed, incl. Betalain biosynthesis, and SGS domain
F10O5.1, F4IWM0_ARATH, F4KHA1_ARATH, Q4PS42_ARATH, K17N15.20, MWL2.21, MMI9.23 -> Mixed, incl. E3 ubiquitin-protein ligase RNF14, RING finger, HC subclass, and Retrotransposon gag domain
PFD3, PFD5, PFD6, PFD1, PDF2-2, AIP3 -> Prefoldin complex
T12P18.2, MMG4.15, YUP8H12R.30, F12A21.1, F2P9.28, T32E20.25, F9C16.14, AT2G41150.1, F23H14.4, T13L16.12, MCB17.18, F4J465_ARATH, F9H3.11, F7L13.3, F16G20.30, PHOX3, T10I18.50, UBP5, MHK10.20-2, F20B17.26, F12F1.26, T25B15.30, F14B2.32, ATL47, F11B9.8, T6I14.4, T19C21.9, Q8S8N7_ARATH, Dl3040W, F27M3.18, MMN10.14, K19P17.20, F6I1.5, Q9LHQ4_ARATH, UMAMIT32, Q9LIP1_ARATH, F14O13.15, T30E16.27, F24B18.4, Q9LTP7_ARATH, MXK3.20, T31P16_200, PCMP-H91, T12C14_20, F16L2_120, F16L2_30, T4C21_110, JAL38, T27C4.5, T12H1.1, FBL23, F22K18.200, T18N14.90, T26C18.2, F14P14.10, F11F19.6, F20M17.11, F4P13.13, F17N18.20, F10A12.29 -> Mostly uncharacterized, incl. F-box associated domain, type 1, and Protein PHOX1-4
T12P18.2, MMG4.15, YUP8H12R.30, F12A21.1, F2P9.28, T32E20.25, F9C16.14, F23H14.4, T13L16.12, MCB17.18, F4J465_ARATH, F9H3.11, F7L13.3, F16G20.30, PHOX3, T10I18.50, MHK10.20-2, F20B17.26, T25B15.30, ATL47, F11B9.8, T6I14.4, Q8S8N7_ARATH, Dl3040W, F27M3.18, K19P17.20, F6I1.5, Q9LHQ4_ARATH, UMAMIT32, Q9LIP1_ARATH, F14O13.15, T30E16.27, F24B18.4, Q9LTP7_ARATH, MXK3.20, T31P16_200, PCMP-H91, T12C14_20, F16L2_120, F16L2_30, T4C21_110, JAL38, T27C4.5, T12H1.1, FBL23, F22K18.200, T18N14.90, T26C18.2, F14P14.10, F11F19.6, F20M17.11, F4P13.13, F17N18.20, F10A12.29 -> Mostly uncharacterized, incl. F-box associated domain, type 1, and Protein PHOX1-4
MMG4.15, YUP8H12R.30, F2P9.28, T32E20.25, F9C16.14, F23H14.4, T13L16.12, MCB17.18, F4J465_ARATH, F9H3.11, F16G20.30, PHOX3, T10I18.50, MHK10.20-2, F20B17.26, T25B15.30, ATL47, F11B9.8, T6I14.4, Q8S8N7_ARATH, Dl3040W, F27M3.18, K19P17.20, F6I1.5, Q9LHQ4_ARATH, UMAMIT32, Q9LIP1_ARATH, F14O13.15, T30E16.27, F24B18.4, Q9LTP7_ARATH, MXK3.20, T31P16_200, PCMP-H91, F16L2_120, F16L2_30, T4C21_110, JAL38, T12H1.1, FBL23, F22K18.200, T18N14.90, T26C18.2, F14P14.10, F11F19.6, F20M17.11, F4P13.13, F17N18.20, F10A12.29 -> Mostly uncharacterized, incl. F-box associated domain, type 1, and Protein PHOX1-4
MMG4.15, YUP8H12R.30, F2P9.28, T32E20.25, F9C16.14, F23H14.4, T13L16.12, F4J465_ARATH, F9H3.11, F16G20.30, PHOX3, T10I18.50, MHK10.20-2, T25B15.30, ATL47, T6I14.4, Q8S8N7_ARATH, Dl3040W, F27M3.18, K19P17.20, F6I1.5, Q9LHQ4_ARATH, Q9LIP1_ARATH, F14O13.15, T30E16.27, F24B18.4, Q9LTP7_ARATH, MXK3.20, T31P16_200, PCMP-H91, F16L2_120, F16L2_30, T4C21_110, JAL38, T12H1.1, FBL23, F22K18.200, T18N14.90, T26C18.2, F14P14.10, F11F19.6, F4P13.13, F17N18.20, F10A12.29 -> Uncharacterized
